A KEGG organism pathway
Organism: Actinocatenispora thailandica (Prokaryotes > Bacteria > Actinomycetota > Actinocatenispora)
The steps and any description are KEGG's general ones. This genome's genes are matched to them by orthology.

[Genes]
* Athai_10080: aspartate racemase [K01779; EC 5.1.1.13]

The pathway described above: Nonribosomal peptide structures - Actinocatenispora thailandica
KEGG pathway atl01054
Class: Metabolism > Metabolism of terpenoids and polyketides
